Type II secretion/Type IV pili in Thermovirga lienii DSM 17291

Genome GCF_000233775.1 (Synergistota); 10 of 27 orthologous groups present.

- GspE, Type II secretion system/type IV pilus assembly ATPase GspE/PulE/PilB (COG2804): TLIE_RS04395 (WP_244406365.1, 548 aa)
- GspF, Type II secretion system/type IV pilus membrane platform protein GspF/PulF/PilC (COG1459): TLIE_RS04405 (WP_041445751.1, 405 aa)
- GspL, Type II secretion system/type IV pilus alignment protein GspL/PulL/PilM (COG4972): TLIE_RS04415 (WP_041445753.1, 316 aa)
- GspM, Type II secretion system/type IV pilus alignment protein GspM/PulM/PilN (COG3166): TLIE_RS04420 (WP_014163011.1, 196 aa)
- GspO, Type II secretion system/type IV prepilin peptidase GspO/PulO/PilD (COG1989): TLIE_RS07910 (WP_014163656.1, 258 aa)
- GspO, Type II secretion system/type IV prepilin peptidase GspO/PulO/PilD (COG2165): TLIE_RS02285 (WP_014162606.1, 292 aa), TLIE_RS04410 (WP_014163009.1, 155 aa), TLIE_RS09840 (WP_014162233.1, 158 aa)
- ComE, Type II secretion system/DNA uptake membrane channel ComE/HofQ (COG4796): TLIE_RS04435 (WP_014163014.1, 595 aa)
- PilT, Type IV pilus retraction ATPase PilT/PilU (COG2805): TLIE_RS00270 (WP_014162224.1, 402 aa), TLIE_RS04400 (WP_014163007.1, 360 aa)
- PilV, Type IV pilus minor pilin/pseudopilin PilV (COG4967): TLIE_RS00215 (WP_014162213.1, 176 aa)
- PilY1, Type IV pilus tip-associated adhesin PilY1 (COG3419): TLIE_RS00230 (WP_148256385.1, 1213 aa), TLIE_RS02295 (WP_014162608.1, 814 aa)
Not found in this genome: EpsS (COG6003), FimT (COG4970), GspC (COG3031), GspD (COG1450), GspN (COG6001), GspS (COG6002), PulJ (COG4795), PilO (COG3167), FimV (COG3170), PilA (COG4969), PilE (COG4968), PilF (COG3063), PilJ (COG6004), PilW (COG4966), PilX (COG4726), PilX2 (COG6006), PilY2 (COG6005)
